N(7)-methylguanine-tRNA biosynthesis in Pseudoalteromonas byunsanensis

Class: tRNA modification. Proteins placed by automatic annotation (unreviewed entries).

Member: tRNA (guanine(46)-N(7))-methyltransferase (EC 2.1.1.33). Genes: trmB (BIW53_17750, A0A1S1N2J4)
  guanosine(46) in tRNA + S-adenosyl-L-methionine = N(7)-methylguanosine(46) in tRNA + S-adenosyl-L-homocysteine [RHEA:42708]
